Organism: Glycine max
Source: MapMan bin assignment (PLAZA 5.0)

Genes assigned to this bin (2):
- LOC100780887 (calcium and calcium/calmodulin-dependent serine/threonine-protein kinase)
- LOC732616 (calcium and calcium/calmodulin-dependent serine/threonine-protein kinase)

MapMan bin: Protein modification > phosphorylation > CAMK protein kinase superfamily > protein kinase (CCaMK)
Identifier: 18.4.5.8
Parent bin: Protein modification > phosphorylation > CAMK protein kinase superfamily
